A KEGG organism pathway
Organism: Shewanella benthica (Prokaryotes > Bacteria > other Gammaproteobacteria > Shewanella)
The steps and any description are KEGG's general ones. This genome's genes are matched to them by orthology.

Genes
* nth (SHEWBE_2592): endonuclease III DNA glycosylase/apyrimidinic (AP) lyase [K10773; EC 3.2.2.-, 4.2.99.18]
* ung (SHEWBE_1346): uracil-DNA-glycosylase [K03648; EC 3.2.2.27]
* mutY (SHEWBE_1758): adenine DNA glycosylase [K03575; EC 3.2.2.31]
* mutM (SHEWBE_0699): formamidopyrimidine/5-formyluracil/5-hydroxymethyluracil DNA glycosylase [K10563; EC 3.2.2.23, 4.2.99.18]
* tag (SHEWBE_0585): 3-methyl-adenine DNA glycosylase I, constitutive [K01246; EC 3.2.2.20]
* xthA (SHEWBE_3264): exonuclease III [K01142; EC 3.1.11.2]
* nfo (SHEWBE_1669): endonuclease IV with intrinsic 3'-5' exonuclease activity [K01151; EC 3.1.21.2]
* polA (SHEWBE_0675): fused DNA polymerase I 5'->3' exonuclease; 3'->5' polymerase; 3'->5' exonuclease [K02335; EC 2.7.7.7]
* recJ (SHEWBE_1473): ssDNA exonuclease, 5' --> 3'-specific [K07462; EC 3.1.-.-]
* SHEWBE_3338: DNA ligase, NAD(+)-dependent (modular protein) [K01972; EC 6.5.1.2]

This pathway is Base excision repair - Shewanella benthica.
KEGG pathway sbk03410
Class: Genetic Information Processing > Replication and repair
